DUMP biosynthesis in Clavibacter sepedonicus

Class: Pyrimidine metabolism. Proteins placed by automatic annotation (unreviewed entries).

Sub-pathway: dUMP from dCTP (dUTP route)
Step 2 of 2: dUTP diphosphatase (EC 3.6.1.23). Genes: dut (CMS1640, B0RC22)
  dUTP + H2O = dUMP + diphosphate + H(+) [RHEA:10248]
